Organism: Linum usitatissimum
Source: FlaxCyc enzyme list, placed on PMN pathways by enzyme name (computationally predicted pathway/genome database)

Reactions in order:
1. D-ribose 5-phosphate + ATP => H+ + 5-phospho-α-D-ribose 1-diphosphate + AMP (EC 2.7.6.1)
   enzyme: ribose-phosphate diphosphokinase, encoded by LUS10040098.G, LUS10006202.G, LUS10031395.G, LUS10020768.G, LUS10027908.G, LUS10007345.G, LUS10030948.G, LUS10012074.G, LUS10036849.G, LUS10010935.G

Genes (10): LUS10040098.G, LUS10006202.G, LUS10031395.G, LUS10020768.G, LUS10027908.G, LUS10007345.G, LUS10030948.G, LUS10012074.G, LUS10036849.G, LUS10010935.G

The pathway described above is: PRPP biosynthesis

Identifier: PWY0-662
Synonyms: 5-phosphoribosyl 1-pyrophosphate biosynthesis
Pathway class: Sugar Phosphate Biosynthesis
Linked pathways: D-ribose 5-phosphate -> pentose phosphate pathway (non-oxidative branch) -> ribose phosphorylation
Evidence in the reference record: experimental

Summary (from the reference record of this pathway):
General background: Phosphoribosyl-α-1-diphosphate (PRPP) is the starting point for the de novo biosynthesis of purines (see DENOVOPURINE3-PWY, superpathway of purine nucleotides de novo biosynthesis I) and histidine biosynthesis and is the phosphoribosyl donor involved in the biosynthesis and salvage of pyrimidines (see UMP biosynthesis, pyrimidine salvage pathway) and tryptophan biosynthesis. Therefore PRPP synthases catalyzing PRPP are believed to be essential for all free living organisms [PMID 15820655]. PRPP may be synthesized from ribose 5-phosphate by PRPP synthase or, alternately, by the enzymes phosphopentomutase, ribose 1-phosphokinase (putative), and ribose 1,5-bisphosphokinase as shown in E. coli [PMID 12700258]. About the pathway: The PRPP synthases catalyzing the formation of PRPP from ribose 5-phosphate (RPP) can be divided into two classes. Class 1 comprises the 'classical' PRPP synthases requiring inorganic phosphate (Pi) for maximal activity. Class 2 is a recently discovered novel group of PRPP synthases which do not need Pi for activity, exhibit a low specificity for diphosphoryl donors and lack allosteric regulation [PMID 11278632] [PMID 11604537]. The genes encoding four isoforms of 5-phospho-D-ribosyl alpha-1-diphosphate synthase, i.e. PRPP synthases 1 to 4 have been identified in Arabidopsis thaliana and partially characterized. PRPP synthases 1 and 2 belong to the classic class I and reach maximal activity only when provided with Pi whereas PRPP synthases 3 and 4 were independent of Pi for activity [PMID 10082968]. The occurrence of those two classes of PRPP synthases in plants has been discussed as a functional redundancy that may support the PRPP formation over a wide range and more independent of intracellular Pi concentrations.
